Regulation of leaf development

Organism: Salvia hispanica
Source: Plant Reactome R-SHI-9627657; GO: leaf development (GO:0048366)

Inferred computationally, by protein orthology, from the curated rice pathway; names of forms and residue numbers follow that pathway's proteins.

Parent pathway: Vegetative structure development
Sub-pathways:
- Trans-zeatin biosynthesis

Participating genes (sub-pathways included) (2): g20192, g26161